Organism: Microbacterium lushaniae. Proteins placed by automatic annotation (unreviewed entries).

Sub-pathway: 7,8-dihydroneopterin triphosphate from GTP
Step 1 of 1: GTP cyclohydrolase I (EC 3.5.4.16). Genes: folE (F6J85_01210, A0A5J6L056), F6J85_16515 (A0A5J6L7K2)
  GTP + H2O = 7,8-dihydroneopterin 3'-triphosphate + formate + H(+) [RHEA:17473]

Pathway: 7,8-dihydroneopterin triphosphate biosynthesis (cofactor biosynthesis) in Microbacterium lushaniae.
